Lysophosphatidic Acid LPA2 Signalling (SMP0108193, PW109235)

Organism: Bos taurus
Category: Protein Pathway / Immunological; Gene Regulatory; Cytokine Signaling; Cytoskeletal Signaling; Kinase Signaling; Cellular Response

Description:
Lysophosphatidic acid (LPA) is a water-soluble phospholipid derivative and a potent signalling molecule that binds to six known lysophosphatidic acid receptors (LPARs), named LPA1-LPA6. All six receptors belong to the G protein-coupled receptor (GPCR) superfamily which initiates intracellular signalling cascades via four G protein classes differentiated by their α subunit type: Gαs, Gαi/o, Gαq/11, Gα12/13. GPCRs mediate a wide range of biological processes, including cell survival, proliferation, migration, and differentiation, vascular regulation, and cytokine release. Due to LPA's physiological importance, abnormal LPA signalling likely contributes to the pathophysiology of many diseases. LPA biosynthesis proceeds through two major pathways: (1) the conversion of lysophospholipids (e.g. LPC, LPE, LPS) into LPA via autotaxin (ATX/Enpp2) and (2) the conversion of phosphatidic acid (PA) into LPA via phospholipase A1 or A2 (PLA1/PLA2). The binding of LPA to an LPAR allosterically activates the heterotrimeric G protein by exchanging GDP for GTP at the G protein's alpha subunit. This results in the dissociation of a Gα-GTP monomer and a Gβγ dimer from the receptor which allows both complexes to begin signalling cascades via downstream effectors. LPA1 signalling has been implicated in important processes such as cell survival, proliferation, adhesion, migration, immune function, and myelination. This receptor can couple with the G proteins Gαi/o, Gαq/11, and Gα12/13. The Gαi/o subunit inhibits the enzyme adenylyl cyclase (AC) which catalyzes the production of the important secondary messenger 3',5'-cyclic AMP (cAMP) from adenosine triphosphate (ATP). Other downstream effectors of Gαi/o include the MAPK/ERK pathway, the PI3K/Akt pathway, and P13K/Rac signalling. The Gαq/11 subunit activates phospholipase C (PLC) which cleaves the membrane lipid phosphatidylinositol 4,5-bisphosphate (PIP2) into the secondary messengers inositol 1,4,5-trisphosphate (IP3) and diacylglycerol (DAG). IP3 diffuses through the cytoplasm to the ER and binds to the inositol 1,4,5-trisphosphate (Ins3P) receptor, releasing calcium from the endoplasmic reticulum into the cytoplasm. Both calcium and DAG activate the kinase activity of protein kinase C beta (PKC). Among many other functions, PKC activates NF-κB. This leads to increased antigen presentation and increased expression of pro-inflammatory cytokines, cell adhesion molecules, and chemotactic factors. The Gα12/13 subunit regulates cell motility and cytoskeletal remodelling by activating the Rho/ROCK and Rho/SRF pathways.

Proteins:
Ras; RAF; MEK; MAPK; Inositol 1,4,5-trisphosphate receptor type 1 (ITPR1, Q7M2U0); 1-phosphatidylinositol 4,5-bisphosphate phosphodiesterase beta-1 (PLCB1, P10894); Guanine nucleotide-binding protein G(I)/G(S)/G(O) subunit gamma-2 (GNG2, Q2KI31); Serum response factor (SRF, E1BJP4); Adenylate cyclase type 1 (ADCY1, P19754); Guanine nucleotide-binding protein G(I)/G(S)/G(T) subunit beta-1 (GNB1, Q3MHF1); Lysophosphatidic acid receptor 1 (LPAR1, Q28031); Rho-associated protein kinase 2 (ROCK2, Q28021); RAC-alpha serine/threonine-protein kinase (AKT1, Q5ER96); PI3K; NF-κB; Rac; Rho; PLC; PKC; Gα; Gαi/o; Gαq/11; Gα12/13; Adenylyl cyclase

Metabolites:
1,2-diacyl-sn-glycerol; Adenosine triphosphate; Calcium; Guanosine diphosphate; Guanosine triphosphate; Inositol 1,4,5-trisphosphate; Lysophosphatidic acid; Pyrophosphate; Water; cAMP; phosphatidylinositol 4,5-bisphosphate

Steps:
1. Transport: Calcium [Endoplasmic Reticulum] => Calcium [Cytoplasm]; transporter: Inositol 1,4,5-trisphosphate receptor type 1 (ITPR1)
2. Adenosine triphosphate => cAMP + Pyrophosphate; catalyst: Adenylate cyclase type 1 (ADCY1); EC 4.6.1.1; in Cytoplasm
3. Gα_Guanosine diphosphate_Gβγ (Bos taurus)_Lysophosphatidic acid receptor 2 (Bos taurus) (GNG2, GNB1, LPAR1) => Gβγ (GNG2, GNB1) + Guanosine triphosphate_Gα + Lysophosphatidic acid_Lysophosphatidic acid receptor 2 (Bos taurus) (LPAR1); in Cell Membrane
4. Water + phosphatidylinositol 4,5-bisphosphate => 1,2-diacyl-sn-glycerol + Inositol 1,4,5-trisphosphate; catalyst: 1-phosphatidylinositol 4,5-bisphosphate phosphodiesterase beta-1 (PLCB1); in Cell Membrane

Regulation:
[Guanosine triphosphate:Gαi/o] inhibits (-) Adenylyl cyclase
Ras activates (+) RAF
[Guanosine triphosphate:Gαi/o] activates (+) PI3K
Rho activates (+) Rho-associated protein kinase 1 (ROCK2)
[Guanosine triphosphate:Gαi/o] activates (+) Ras
MEK activates (+) MAPK
RAF activates (+) MEK
[Guanosine triphosphate:Gα12/13] activates (+) Rho
PI3K activates (+) Rac
Lysophosphatidic acid activates (+) [Gα:Guanosine diphosphate:Gβγ:Lysophosphatidic acid receptor 2]
Rho-associated protein kinase 1 (ROCK2) activates (+) NF-κB
[Guanosine triphosphate:Gαq/11] activates (+) PLC
Calcium activates (+) PKC
1,2-Diacyl-sn-glycerol activates (+) PKC
PKC activates (+) NF-κB
PI3K activates (+) RAC-alpha serine/threonine-protein kinase (AKT1)
Rho activates (+) Serum response factor (SRF)
RAC-alpha serine/threonine-protein kinase (AKT1) activates (+) NF-κB
Inositol 1,4,5-trisphosphate activates (+) Inositol 1,4,5-trisphosphate receptor type 1 (ITPR1)

Linked pathways:
Phospholipid Biosynthesis (SMP0000025) via Lysophosphatidic acid

References:
PMID 2472670, PMID 2022671, PMID 19029295, PMID 2455601, PMID 2211670, PMID 3083416, PMID 2414128, PMID 12486123, PMID 2506169, PMID 2499046, PMID 7626050, PMID 9013780, PMID 11584008, PMID 2174422